Organism: Xanthomonas pisi. Proteins placed by automatic annotation (unreviewed entries).

Sub-pathway: betaine from betaine aldehyde
Step 1 of 1: betaine-aldehyde dehydrogenase (EC 1.2.1.8); choline dehydrogenase (EC 1.1.99.1). Genes: betA (XpiCFBP4643_11515, A0A2S7D329)
  betaine aldehyde + NAD(+) + H2O = glycine betaine + NADH + 2 H(+) [RHEA:15305]
  choline + A = betaine aldehyde + AH2 [RHEA:17433]
Step 1 of 1: betaine-aldehyde dehydrogenase (EC 1.2.1.8). Genes: betB (XpiCFBP4643_11520, A0A2S7D327)
  betaine aldehyde + NAD(+) + H2O = glycine betaine + NADH + 2 H(+) [RHEA:15305]
  betaine aldehyde + NADP(+) + H2O = glycine betaine + NADPH + 2 H(+) [RHEA:30067]

Pathway: betaine biosynthesis via choline pathway (amine and polyamine biosynthesis) in Xanthomonas pisi.
